EMBL GEMs Moorea producens PAL 8 15 08 1: Fatty Acid Degradation
Organism: Moorea producens PAL 8 15 08 1
3 reactions and 5 genes.
The model file names no subsystems; reactions are grouped by the subsystem or pathway that their identifiers have in BiGG, VMH, KEGG or MetaCyc, so a group may be only a fragment of its pathway.

1. Acyl-CoA dehydrogenase (butanoyl-CoA), EC 1.3.99.2
   Crotonoyl-CoA + H+ + NADH => Butanoyl-CoA + NAD+  (cytosol)
   Genes: WP_070395517.1

2. Acyl-CoA dehydrogenase (hexanoyl-CoA), EC 1.3.1.44
   H+ + Trans-Hex-2-enoyl-CoA + NADH => Hexanoyl-CoA (n-C6:0CoA) + NAD+  (cytosol)
   Genes: WP_070395517.1

3. Fatty acid  CoA ligase  tetradecanoate
   ATP + CoA + Tetradecanoate (n-C14:0) => AMP + Diphosphate + Tetradecanoyl-CoA (n-C14:0CoA)  (cytosol)
   Genes: WP_070392261.1 or WP_070392813.1 or WP_070394220.1 or WP_083305373.1

Genes: WP_070395517.1, WP_070392261.1, WP_070392813.1, WP_070394220.1, WP_083305373.1